EMBL GEMs Oceanicella actignis CGMCC 1 10808: Glutamate metabolism
Organism: Oceanicella actignis CGMCC 1 10808
3 reactions and 7 genes.
The model file names no subsystems; reactions are grouped by the subsystem or pathway that their identifiers have in BiGG, VMH, KEGG or MetaCyc, so a group may be only a fragment of its pathway.

reaction | equation | compartment | EC | gene rule | PMID
Glutamine synthetase | ATP + L-Glutamate + Ammonium -> ADP + L-Glutamine + H+ + Phosphate | cytosol | 6.3.1.2 | WP_072745735.1 or WP_072745907.1 | -
Glutamate synthase (NADPH) | 2-Oxoglutarate + L-Glutamine + H+ + NADPH -> 2 L-Glutamate + NADP+ | cytosol | 1.4.1.13 | (WP_072747451.1 and WP_072747612.1) or (WP_072747612.1 and WP_072747672.1) or (WP_072747672.1 and WP_072748139.1) | -
Glutamate dehydrogenase  NAD | L-Glutamate + H2O + NAD+ -> 2-Oxoglutarate + H+ + NADH + Ammonium | cytosol | 1.4.1.4 | WP_072747892.1 | -